Peroxisome - Levilactobacillus suantsaii
KEGG pathway lsua04146
Organism: Levilactobacillus suantsaii (Prokaryotes > Bacteria > Bacilli > Levilactobacillus)
The steps and any description are KEGG's general ones. This genome's genes are matched to them by orthology.
Only part of this genome's gene assignments is listed here.
Class: Cellular Processes > Transport and catabolism

Genes
- mvk (H3M12_09675): mevalonate kinase [K00869; EC 2.7.1.36]
